Pathway: Monobactam biosynthesis - Humisphaera borealis
KEGG pathway hbs00261
Organism: Humisphaera borealis (Prokaryotes > Bacteria > Planctomycetota > Humisphaera)
Genes are placed on KEGG's reference pathway by orthology. The organism may not use every step.
Class: Metabolism > Biosynthesis of other secondary metabolites

## Reactions
  L-Aspartate => 4-Phospho-L-aspartate. ATP + L-Aspartate <=> ADP + 4-Phospho-L-aspartate (R00480, EC 2.7.2.4). Catalysed by aspartate kinase: IPV69_17570.
  Sulfate => Adenylyl sulfate. ATP + Sulfate <=> Diphosphate + Adenylyl sulfate (R00529, EC 2.7.7.4). Catalysed by bifunctional enzyme CysN/CysC: cysN (IPV69_05075); sulfate adenylyltransferase subunit 2: cysD (IPV69_05070), cysD (IPV69_26760).
  Pyruvate + L-Aspartate 4-semialdehyde => (2S,4S)-4-Hydroxy-2,3,4,5-tetrahydrodipicolinate. L-Aspartate 4-semialdehyde + Pyruvate <=> (2S,4S)-4-Hydroxy-2,3,4,5-tetrahydrodipicolinate + H2O (R10147, EC 4.3.3.7). Catalysed by 4-hydroxy-tetrahydrodipicolinate synthase: IPV69_07155.
  (2S,4S)-4-Hydroxy-2,3,4,5-tetrahydrodipicolinate => 2,3,4,5-Tetrahydrodipicolinate. 2,3,4,5-Tetrahydrodipicolinate + NAD+ + H2O <=> (2S,4S)-4-Hydroxy-2,3,4,5-tetrahydrodipicolinate + NADH + H+ (R04198, EC 1.17.1.8). Catalysed by 4-hydroxy-tetrahydrodipicolinate reductase: IPV69_18635.
  (2S,4S)-4-Hydroxy-2,3,4,5-tetrahydrodipicolinate => 2,3,4,5-Tetrahydrodipicolinate. 2,3,4,5-Tetrahydrodipicolinate + NADP+ + H2O <=> (2S,4S)-4-Hydroxy-2,3,4,5-tetrahydrodipicolinate + NADPH + H+ (R04199, EC 1.17.1.8). Catalysed by 4-hydroxy-tetrahydrodipicolinate reductase: IPV69_18635.

## Other genes on the map
  IPV69_12605: aspartate-semialdehyde dehydrogenase [K00133; EC 1.2.1.11]
